A KEGG organism pathway
Organism: Fusarium poae (Eukaryotes > Fungi > Ascomycetes > Sordariomycetes)
Genes are placed on KEGG's reference pathway by orthology. The organism may not use every step.

## Reaction sequence 1 (genes listed for only part of it)
Step 1: Acyl-CoA + Acetyl-CoA => 3-Oxoacyl-CoA. Reaction R00391. No gene is listed for this step.
Step 2: 3-Oxoacyl-CoA <=> (3S)-3-Hydroxyacyl-CoA. (3S)-3-Hydroxyacyl-CoA + NAD+ <=> 3-Oxoacyl-CoA + NADH + H+ (R01778, EC 1.1.1.35). Catalysed by 3-hydroxyacyl-CoA dehydrogenase: FPOAC1_002117, FPOAC1_005933.
Step 3: (3S)-3-Hydroxyacyl-CoA <=> trans-2,3-Dehydroacyl-CoA. (3S)-3-Hydroxyacyl-CoA <=> trans-2,3-Dehydroacyl-CoA + H2O (R02685, EC 4.2.1.17). Catalysed by enoyl-CoA hydratase: FPOAC1_005605, FPOAC1_007475, FPOAC1_011067.
Step 4: trans-2,3-Dehydroacyl-CoA => Acyl-CoA. Acyl-CoA + NADP+ <=> trans-2,3-Dehydroacyl-CoA + NADPH + H+ (R07162, EC 1.3.1.38). Catalysed by mitochondrial enoyl-[acyl-carrier protein] reductase / trans-2-enoyl-CoA reductase: FPOAC1_004630.
Step 5: From the substrate of step 1: Butanoyl-CoA + Acetyl-CoA => 3-Oxohexanoyl-CoA. Reaction R01177. No gene is listed for this step.
Step 6: 3-Oxohexanoyl-CoA <=> (S)-Hydroxyhexanoyl-CoA. (S)-Hydroxyhexanoyl-CoA + NAD+ <=> 3-Oxohexanoyl-CoA + NADH + H+ (R04748, EC 1.1.1.35). Catalysed by 3-hydroxyacyl-CoA dehydrogenase: FPOAC1_002117, FPOAC1_005933.
Step 7: (S)-Hydroxyhexanoyl-CoA <=> trans-Hex-2-enoyl-CoA. (S)-Hydroxyhexanoyl-CoA <=> trans-Hex-2-enoyl-CoA + H2O (R04749, EC 4.2.1.17). Catalysed by enoyl-CoA hydratase: FPOAC1_005605, FPOAC1_007475, FPOAC1_011067.
Step 8: trans-Hex-2-enoyl-CoA => Hexanoyl-CoA. trans-Hex-2-enoyl-CoA + NADPH + H+ <=> Hexanoyl-CoA + NADP+ (R06985, EC 1.3.1.38). Catalysed by mitochondrial enoyl-[acyl-carrier protein] reductase / trans-2-enoyl-CoA reductase: FPOAC1_004630.
Step 9: Hexanoyl-CoA + Acetyl-CoA => 3-Oxooctanoyl-CoA. Reaction R04747. No gene is listed for this step.
Step 10: 3-Oxooctanoyl-CoA <=> (S)-3-Hydroxyoctanoyl-CoA. (S)-3-Hydroxyoctanoyl-CoA + NAD+ <=> 3-Oxooctanoyl-CoA + NADH + H+ (R04745, EC 1.1.1.35). Catalysed by 3-hydroxyacyl-CoA dehydrogenase: FPOAC1_002117, FPOAC1_005933.
Step 11: (S)-3-Hydroxyoctanoyl-CoA <=> trans-Oct-2-enoyl-CoA. (S)-3-Hydroxyoctanoyl-CoA <=> trans-Oct-2-enoyl-CoA + H2O (R04746, EC 4.2.1.17). Catalysed by enoyl-CoA hydratase: FPOAC1_005605, FPOAC1_007475, FPOAC1_011067.
Step 12: trans-Oct-2-enoyl-CoA => Octanoyl-CoA. Octanoyl-CoA + NADP+ <=> trans-Oct-2-enoyl-CoA + NADPH + H+ (R03776, EC 1.3.1.38). Catalysed by mitochondrial enoyl-[acyl-carrier protein] reductase / trans-2-enoyl-CoA reductase: FPOAC1_004630.
Step 13: Octanoyl-CoA + Acetyl-CoA => 3-Oxodecanoyl-CoA. Reaction R03778. No gene is listed for this step.
Step 14: 3-Oxodecanoyl-CoA <=> (S)-Hydroxydecanoyl-CoA. (S)-Hydroxydecanoyl-CoA + NAD+ <=> 3-Oxodecanoyl-CoA + NADH + H+ (R04743, EC 1.1.1.35). Catalysed by 3-hydroxyacyl-CoA dehydrogenase: FPOAC1_002117, FPOAC1_005933.
Step 15: (S)-Hydroxydecanoyl-CoA <=> trans-Dec-2-enoyl-CoA. (S)-Hydroxydecanoyl-CoA <=> trans-Dec-2-enoyl-CoA + H2O (R04744, EC 4.2.1.17). Catalysed by enoyl-CoA hydratase: FPOAC1_005605, FPOAC1_007475, FPOAC1_011067.
Step 16: trans-Dec-2-enoyl-CoA => Decanoyl-CoA. Decanoyl-CoA + NADP+ <=> trans-Dec-2-enoyl-CoA + NADPH + H+ (R04753, EC 1.3.1.38). Catalysed by mitochondrial enoyl-[acyl-carrier protein] reductase / trans-2-enoyl-CoA reductase: FPOAC1_004630.
Step 17: Decanoyl-CoA + Acetyl-CoA => 3-Oxododecanoyl-CoA. Reaction R04742. No gene is listed for this step.
Step 18: 3-Oxododecanoyl-CoA <=> (S)-3-Hydroxydodecanoyl-CoA. (S)-3-Hydroxydodecanoyl-CoA + NAD+ <=> 3-Oxododecanoyl-CoA + NADH + H+ (R04741, EC 1.1.1.35). Catalysed by 3-hydroxyacyl-CoA dehydrogenase: FPOAC1_002117, FPOAC1_005933.
Step 19: (S)-3-Hydroxydodecanoyl-CoA <=> 2-trans-Dodecenoyl-CoA. (S)-3-Hydroxydodecanoyl-CoA <=> 2-trans-Dodecenoyl-CoA + H2O (R04170, EC 4.2.1.17). Catalysed by enoyl-CoA hydratase: FPOAC1_005605, FPOAC1_007475, FPOAC1_011067.
Step 20: 2-trans-Dodecenoyl-CoA => Lauroyl-CoA. Lauroyl-CoA + NADP+ <=> 2-trans-Dodecenoyl-CoA + NADPH + H+ (R03856, EC 1.3.1.38). Catalysed by mitochondrial enoyl-[acyl-carrier protein] reductase / trans-2-enoyl-CoA reductase: FPOAC1_004630.
Step 21: Lauroyl-CoA + Acetyl-CoA => 3-Oxotetradecanoyl-CoA. Reaction R03858. No gene is listed for this step.
Step 22: 3-Oxotetradecanoyl-CoA <=> (S)-3-Hydroxytetradecanoyl-CoA. (S)-3-Hydroxytetradecanoyl-CoA + NAD+ <=> 3-Oxotetradecanoyl-CoA + NADH (R04739, EC 1.1.1.35). Catalysed by 3-hydroxyacyl-CoA dehydrogenase: FPOAC1_002117, FPOAC1_005933.
Step 23: (S)-3-Hydroxytetradecanoyl-CoA <=> trans-Tetradec-2-enoyl-CoA. (S)-3-Hydroxytetradecanoyl-CoA <=> trans-Tetradec-2-enoyl-CoA + H2O (R04740, EC 4.2.1.17). Catalysed by enoyl-CoA hydratase: FPOAC1_005605, FPOAC1_007475, FPOAC1_011067.
Step 24: trans-Tetradec-2-enoyl-CoA => Tetradecanoyl-CoA. Tetradecanoyl-CoA + NADP+ <=> trans-Tetradec-2-enoyl-CoA + NADPH + H+ (R03989, EC 1.3.1.38). Catalysed by mitochondrial enoyl-[acyl-carrier protein] reductase / trans-2-enoyl-CoA reductase: FPOAC1_004630.
Step 25: Tetradecanoyl-CoA + Acetyl-CoA => 3-Oxopalmitoyl-CoA. Reaction R03991. No gene is listed for this step.
Step 26: 3-Oxopalmitoyl-CoA <=> (S)-3-Hydroxyhexadecanoyl-CoA. (S)-3-Hydroxyhexadecanoyl-CoA + NAD+ <=> 3-Oxopalmitoyl-CoA + NADH + H+ (R04737, EC 1.1.1.35). Catalysed by 3-hydroxyacyl-CoA dehydrogenase: FPOAC1_002117, FPOAC1_005933.
Step 27: (S)-3-Hydroxyhexadecanoyl-CoA <=> trans-Hexadec-2-enoyl-CoA. (S)-3-Hydroxyhexadecanoyl-CoA <=> trans-Hexadec-2-enoyl-CoA + H2O (R04738, EC 4.2.1.17). Catalysed by enoyl-CoA hydratase: FPOAC1_005605, FPOAC1_007475, FPOAC1_011067.
Step 28: trans-Hexadec-2-enoyl-CoA => Palmitoyl-CoA. Palmitoyl-CoA + NADP+ <=> trans-Hexadec-2-enoyl-CoA + NADPH + H+ (R01278, EC 1.3.1.38). Catalysed by mitochondrial enoyl-[acyl-carrier protein] reductase / trans-2-enoyl-CoA reductase: FPOAC1_004630.

## Further reactions
Palmitoyl-CoA => Hexadecanoic acid. Palmitoyl-CoA + H2O <=> CoA + Hexadecanoic acid (R01274, EC 3.1.2.22). Catalysed by palmitoyl-protein thioesterase: FPOAC1_007867.
Malonyl-CoA + Very-long-chain acyl-CoA => Very-long-chain 3-oxoacyl-CoA. Very-long-chain acyl-CoA + Malonyl-CoA <=> Very-long-chain 3-oxoacyl-CoA + CO2 + CoA (R10825, EC 2.3.1.199). Catalysed by fatty acid elongase 3: FPOAC1_011134.
Very-long-chain 3-oxoacyl-CoA => Very-long-chain (3R)-3-hydroxyacyl-CoA. Very-long-chain (3R)-3-hydroxyacyl-CoA + NADP+ <=> Very-long-chain 3-oxoacyl-CoA + NADPH + H+ (R10826, EC 1.1.1.330). Catalysed by 17beta-estradiol 17-dehydrogenase / very-long-chain 3-oxoacyl-CoA reductase: FPOAC1_007982.
Very-long-chain (3R)-3-hydroxyacyl-CoA => Very-long-chain trans-2,3-dehydroacyl-CoA. Very-long-chain (3R)-3-hydroxyacyl-CoA <=> Very-long-chain trans-2,3-dehydroacyl-CoA + H2O (R10827, EC 4.2.1.134). Catalysed by very-long-chain (3R)-3-hydroxyacyl-CoA dehydratase: FPOAC1_007754, FPOAC1_011085.
Very-long-chain trans-2,3-dehydroacyl-CoA => Long-chain acyl-CoA. Very-long-chain acyl-CoA + NADP+ <=> Very-long-chain trans-2,3-dehydroacyl-CoA + NADPH + H+ (R10828, EC 1.3.1.93). Catalysed by very-long-chain enoyl-CoA reductase: FPOAC1_000655.

Name of this pathway: Fatty acid elongation - Fusarium poae
KEGG pathway fpoa00062
Class: Metabolism > Lipid metabolism

## Modules complete in this genome
Fatty acid elongation in endoplasmic reticulum (M00415)
